glutathione biosynthesis

Organism: Zea mays Il14H
Source: MaizeGDB_E2P2_Il14H E2P2 pathway table (computationally predicted pathway/genome database)

Identifier: GLUTATHIONESYN-PWY
Pathway class: Reductant Biosynthesis
Part of: γ-glutamyl cycle
Evidence in the reference record: experimental

Summary (from the reference record of this pathway):
General background: The tripeptide thiol glutathione (GSH; L-γ-glutamyl-L-cysteinylglycine) is ubiquitous in the vast majority of organisms. It is considered the most abundant low-molecular weight plant thiol reaching concentrations up to 2-3 mM in the cytoplasm [PMID 11489184]. In plants glutathione is linked to many processes, particularly to such involved in protection against a variety of environmental stresses [PMID 1530873]. Glutathione is an antioxidant that counteracts reactive oxygen species thus reducing oxidative stress. It is recognized as a major player in detoxifying xenobiotics [PMID 16665956] by forming less reactive or storage conjugates catalyzed by GHS S-transferases [PMID 15012285]. Glutathione has also been reported to detoxify air pollutants such as ozone and sulfur dioxide [PMID 16668420]. GHS is discussed as important storage form of reduced sulfur regulating inter-organ sulfur allocation and its biosynthesis seems to be coupled with the sulfate assimilation pathway (see sulfate reduction II (assimilatory)) [PMID 12481075]. Moreover, glutathione appears to act as signaling compound and its homeostasis is crucial for various pathways involved in cellular defense and sulfur metabolism [PMID 11997376]. Another main function of glutathione is to dispose supra-optimal concentrations of heavy metals such as cadmium that might affect enzyme functions and metabolic networks in plants. As a precursor for phytochelatin, the principal metal-binding agent in plants, glutathione is considered a vital component for the detoxification of heavy metals [PMID 16594069] [PMID 11402187]. About the pathway: The biosynthesis of glutathione is universally catalyzed in all organisms by two enzymes, glutamate-cysteine ligase [PMID 7937837] [PMID 15180996] regarded as the rate-limiting step of the pathway [PMID 1112810] and glutathione synthetase [PMID 8612643] [PMID 8914526] [PMID 15302873]. Those two steps comprise the conversion of L- glutamate, L-cysteine, glycine and 2 ATP to glutathione. The regulation of the plant enzymes is unlike those reported from other eucaryotes. For the glutamate-cysteine ligase a conformational change has been observed as means to modify enzyme activities in response to redox conditions. That differs from mammalian enzymes that regulate activity through a regulatory subunit of the enzyme [PMID 15180996].

Reaction steps:
1. L-glutamate + L-cysteine + ATP => γ-L-glutamyl-L-cysteine + ADP + phosphate + H+ (EC 6.3.2.2; GLUTCYSLIG-RXN)
   enzyme: glutamate--cysteine ligase, encoded by Zm00028ab271710, Zm00028ab364520
2. glycine + γ-L-glutamyl-L-cysteine + ATP => glutathione + ADP + phosphate + H+ (EC 6.3.2.3; GLUTATHIONE-SYN-RXN)
   enzyme: glutathione synthase, encoded by Zm00028ab117710, Zm00028ab117760, Zm00028ab117790, Zm00028ab117810, Zm00028ab117830, Zm00028ab117840, Zm00028ab117890, Zm00028ab117900, Zm00028ab140930, Zm00028ab282470

Genes (12): Zm00028ab271710, Zm00028ab364520, Zm00028ab117710, Zm00028ab117760, Zm00028ab117790, Zm00028ab117810, Zm00028ab117830, Zm00028ab117840, Zm00028ab117890, Zm00028ab117900, Zm00028ab140930, Zm00028ab282470
